Chorismate Biosynthesis (SMP0399909)

Organism: Acetomicrobium hydrogeniformans
Category: Metabolite Pathway / Metabolic
Propagated by homology from SMP0000836

Summary
Chorismate is an intermediate in tyrosine, phenylalanine and tryptophan synthesis and a precursor for folic acid, ubiquinone, enterochelin and menaquinone. Three enzymes catalyze the first step in chorismate biosynthesis. Synthesis may be reduced by feedback inhibition of tyrosine, phenylalanine and tryptophan to the enzymes. The biosynthesis of chorismate starts with D-Erythrose-4-phosphate getting transformed into 3-deoxy-D-arabino-heptulosonate-7-phosphate through a phospho-2-dehydro-3-deoxyheptonate aldolase. This is followed by a 3-dehydroquinate synthase converting the 3-deoxy-D-arabino-heptulosonate-7-phosphate into a 3-dehydroquinate which in turn is conveted to 3-dehydroshikimate through a 3-dehydroquinate dehydratase. At this point 3-dehydroshikimate can be turned into Shikimic acid through 2 different reactions involving Quinate/shikimate dehydrogenase and shikimate dehydrogenase 2. Shikimic acid is phosphorylated by Shikimate kinase 2 into shikimate 3-phosphate. Shikimate 3- phophate and a phosphoenolpyruvic acid are then joined through a 3-phosphoshikimate 1-carboxyvinyltransferase to produce a 5-enoylpyruvyl-shikimate 3-phosphate while releasing a phosphate. This in turn produces our final product Chorismate through a chorismate synthase.

Reactions among these elements
1. 3-Dehydroquinate => Water + 3-dehydroshikimate; catalysed by  3-dehydroquinate dehydratase
2. 5-enolpyruvyl-shikimate 3-phosphate => Phosphate + Chorismate; catalysed by chorismate synthase

Proteins
3-dehydroquinate dehydratase; 3-phosphoshikimate 1-carboxyvinyltransferase; Chorismate synthase; Shikimate dehydrogenase (NADP(+)); 3-deoxy-7-phosphoheptulonate synthase

Genes in the diagram
aroB, aroE

Compounds and other labels in the diagram
3-Dehydroquinate; 3-dehydroshikimate; 3-deoxy-D-arabino-heptulosonate-7-phosphate; 5-enolpyruvyl-shikimate 3-phosphate; Adenosine diphosphate; Adenosine triphosphate; Chorismate; D-Erythrose 4-phosphate; Hydrogen Ion; NADP; NADPH; Phosphate; Phosphoenolpyruvic acid; Protein; Quinate; shikimate 3-phosphate; Shikimic acid; Water